A KEGG organism pathway
Organism: Neoundibacterium parvum (Prokaryotes > Bacteria > Betaproteobacteria > Neoundibacterium)
Projected from a reference pathway through KEGG orthologs, so not all of it need apply to this organism.

[Reaction sequence 1]
1. L-Serine => O-Acetyl-L-serine. L-Serine + Acetyl-CoA <=> O-Acetyl-L-serine + CoA (R00586, EC 2.3.1.30). Catalysed by serine O-acetyltransferase: cysE (EJN92_00495), EJN92_02270, EJN92_02280.
2. O-Acetyl-L-serine + Hydrogen sulfide => L-Cysteine. O-Acetyl-L-serine + Hydrogen sulfide <=> L-Cysteine + Acetate (R00897, EC 2.5.1.47). Catalysed by cysteine synthase: cysK (EJN92_18480).

[Reaction sequence 2 (genes listed for only part of it)]
1. Sulfate <=> Adenylyl sulfate. ATP + Sulfate <=> Diphosphate + Adenylyl sulfate (R00529, EC 2.7.7.4). Catalysed by sulfate adenylyltransferase subunit 1: EJN92_03140; sulfate adenylyltransferase subunit 2: cysD (EJN92_03135).
2. Adenylyl sulfate => 3'-Phosphoadenylyl sulfate. Reaction R00509. No gene is listed for this step.
3. 3'-Phosphoadenylyl sulfate => Sulfite. Thioredoxin + 3'-Phosphoadenylyl sulfate <=> Thioredoxin disulfide + Sulfite + Adenosine 3',5'-bisphosphate (R02021, EC 1.8.4.8). Catalysed by phosphoadenosine phosphosulfate reductase: EJN92_03130.
4. Sulfite <=> Hydrogen sulfide. Hydrogen sulfide + 3 NADP+ + 3 H2O <=> Sulfite + 3 NADPH + 3 H+ (R00858, EC 1.8.1.2). Catalysed by sulfite reductase (NADPH) flavoprotein alpha-component: EJN92_07250; sulfite reductase (NADPH) hemoprotein beta-component: EJN92_03120.

[Reaction sequence 3 (genes listed for only part of it)]
1. S,S-Dimethyl-beta-propiothetin => 3-(Methylthio)propanoate. Reaction R10333. No gene is listed for this step.
2. 3-(Methylthio)propanoate => 3-(Methylthio)propanoyl-CoA. ATP + 3-(Methylthio)propanoate + CoA <=> AMP + Diphosphate + 3-(Methylthio)propanoyl-CoA (R10820, EC 6.2.1.44). Catalysed by 3-(methylthio)propionyl---CoA ligase: EJN92_20055.
3. 3-(Methylthio)propanoyl-CoA => 3-(Methylthio)acryloyl-CoA. 3-(Methylthio)propanoyl-CoA + Acceptor <=> 3-(Methylthio)acryloyl-CoA + Reduced acceptor (R11130, EC 1.3.99.41). Catalysed by 3-(methylsulfanyl)propanoyl-CoA dehydrogenase: EJN92_12690, EJN92_15325.
4. 3-(Methylthio)acryloyl-CoA => Methanethiol + Acetaldehyde. Reaction R10936. No gene is listed for this step.

[Further reactions]
* Thiosulfate => Tetrathionate. 2 Thiosulfate + 2 Ferricytochrome c <=> Tetrathionate + 2 Ferrocytochrome c (R00029, EC 1.8.2.2). Catalysed by thiosulfate dehydrogenase: EJN92_10150.
* Sulfite => Sulfate. Sulfite + Oxygen + H2O <=> Sulfate + Hydrogen peroxide (R00533, EC 1.8.3.1). Catalysed by sulfite oxidase: EJN92_11795.
* Thiosulfate => Sulfite. Thiosulfate + Cyanide ion <=> Sulfite + Thiocyanate (R01931, EC 2.8.1.1). Catalysed by thiosulfate/3-mercaptopyruvate sulfurtransferase: EJN92_13345.
* L-Homoserine => O-Succinyl-L-homoserine. Succinyl-CoA + L-Homoserine <=> CoA + O-Succinyl-L-homoserine (R01777, EC 2.3.1.46). Catalysed by homoserine O-acetyltransferase/O-succinyltransferase: EJN92_06910.

[Other genes on the map]
* EJN92_11275: sulfate ABC transporter substrate-binding protein [K02048]
* EJN92_11270: sulfate ABC transporter substrate-binding protein [K23163]
* cysT (EJN92_11260): sulfate ABC transporter permease subunit CysT [K02046]
* cysW (EJN92_11255): sulfate ABC transporter permease subunit CysW [K02047]
* EJN92_11250: sulfate ABC transporter ATP-binding protein [K02045; EC 7.3.2.3]

The pathway described above: Sulfur metabolism - Neoundibacterium parvum
KEGG pathway upv00920
Class: Metabolism > Energy metabolism

[Modules complete in this genome]
* Cysteine biosynthesis, serine => cysteine (M00021)
